Pathway: Purine metabolism - Streptomyces glycanivorans
KEGG pathway sgly00230
Organism: Streptomyces glycanivorans (Prokaryotes > Bacteria > Actinomycetota > Streptomyces)
Genes are placed on KEGG's reference pathway by orthology. The organism may not use every step.
Only part of this genome's gene assignments is listed here.
Class: Metabolism > Nucleotide metabolism

De novo purine biosynthesis, PRPP + glutamine => IMP (module M00048, complete in this genome):
Step 1: 5-Phospho-alpha-D-ribose 1-diphosphate + L-Glutamine => 5-Phosphoribosylamine. 5-Phosphoribosylamine + Diphosphate + L-Glutamate <=> L-Glutamine + 5-Phospho-alpha-D-ribose 1-diphosphate + H2O (R01072, EC 2.4.2.14). Catalysed by amidophosphoribosyltransferase: purF (P8A20_17145).
Step 2: 5-Phosphoribosylamine => 5'-Phosphoribosylglycinamide. ATP + 5-Phosphoribosylamine + Glycine <=> ADP + Orthophosphate + 5'-Phosphoribosylglycinamide (R04144, EC 6.3.4.13). Catalysed by phosphoribosylamine---glycine ligase: purD (P8A20_17235).
Step 3: 5'-Phosphoribosylglycinamide => 5'-Phosphoribosyl-N-formylglycinamide. 10-Formyltetrahydrofolate + 5'-Phosphoribosylglycinamide <=> Tetrahydrofolate + 5'-Phosphoribosyl-N-formylglycinamide (R04325, EC 2.1.2.2). Catalysed by phosphoribosylglycinamide formyltransferase 1: purN (P8A20_13845).
Step 4: 5'-Phosphoribosyl-N-formylglycinamide => 2-(Formamido)-N1-(5'-phosphoribosyl)acetamidine. ATP + 5'-Phosphoribosyl-N-formylglycinamide + L-Glutamine + H2O <=> ADP + Orthophosphate + 2-(Formamido)-N1-(5'-phosphoribosyl)acetamidine + L-Glutamate (R04463, EC 6.3.5.3). Catalysed by phosphoribosylformylglycinamidine synthase subunit PurS: purS (P8A20_17190); phosphoribosylformylglycinamidine synthase subunit PurQ / glutaminase: purQ (P8A20_17185); phosphoribosylformylglycinamidine synthase subunit PurL: purL (P8A20_17180).
Step 5: 2-(Formamido)-N1-(5'-phosphoribosyl)acetamidine => Aminoimidazole ribotide. ATP + 2-(Formamido)-N1-(5'-phosphoribosyl)acetamidine <=> ADP + Orthophosphate + Aminoimidazole ribotide (R04208, EC 6.3.3.1). Catalysed by phosphoribosylformylglycinamidine cyclo-ligase: purM (P8A20_17140).
Step 6: Aminoimidazole ribotide => 5-Carboxyamino-1-(5-phospho-D-ribosyl)imidazole. Reaction R07404.
Step 7: 5-Carboxyamino-1-(5-phospho-D-ribosyl)imidazole <=> 1-(5-Phospho-D-ribosyl)-5-amino-4-imidazolecarboxylate (R07405, EC 5.4.99.18). Catalysed by 5-(carboxyamino)imidazole ribonucleotide mutase: purE (P8A20_21635).
Step 8: 1-(5-Phospho-D-ribosyl)-5-amino-4-imidazolecarboxylate <=> 1-(5'-Phosphoribosyl)-5-amino-4-(N-succinocarboxamide)-imidazole. Reaction R04591.
Step 9: 1-(5'-Phosphoribosyl)-5-amino-4-(N-succinocarboxamide)-imidazole <=> 1-(5'-Phosphoribosyl)-5-amino-4-imidazolecarboxamide. 1-(5'-Phosphoribosyl)-5-amino-4-(N-succinocarboxamide)-imidazole <=> Fumarate + 1-(5'-Phosphoribosyl)-5-amino-4-imidazolecarboxamide (R04559, EC 4.3.2.2). Catalysed by adenylosuccinate lyase: purB (P8A20_32375).
Step 10: 1-(5'-Phosphoribosyl)-5-amino-4-imidazolecarboxamide => 1-(5'-Phosphoribosyl)-5-formamido-4-imidazolecarboxamide. 10-Formyltetrahydrofolate + 1-(5'-Phosphoribosyl)-5-amino-4-imidazolecarboxamide <=> Tetrahydrofolate + 1-(5'-Phosphoribosyl)-5-formamido-4-imidazolecarboxamide (R04560, EC 2.1.2.3). Catalysed by phosphoribosylaminoimidazolecarboxamide formyltransferase / IMP cyclohydrolase: purH (P8A20_13840).
Step 11: 1-(5'-Phosphoribosyl)-5-formamido-4-imidazolecarboxamide <=> IMP. IMP + H2O <=> 1-(5'-Phosphoribosyl)-5-formamido-4-imidazolecarboxamide (R01127, EC 3.5.4.10). Catalysed by phosphoribosylaminoimidazolecarboxamide formyltransferase / IMP cyclohydrolase: purH.

Purine degradation, xanthine => urea (module M00546, complete in this genome):
Step 1: Xanthine => Urate. Reaction R02103 or R02107.
Step 2: Urate => 5-Hydroxyisourate. Urate + Oxygen + H2O <=> 5-Hydroxyisourate + Hydrogen peroxide (R02106, EC 1.7.3.3). Catalysed by urate oxidase: pucL (P8A20_05900).
Step 3: 5-Hydroxyisourate => 5-Hydroxy-2-oxo-4-ureido-2,5-dihydro-1H-imidazole-5-carboxylate. 5-Hydroxyisourate + H2O <=> 5-Hydroxy-2-oxo-4-ureido-2,5-dihydro-1H-imidazole-5-carboxylate (R06601, EC 3.5.2.17). Catalysed by 5-hydroxyisourate hydrolase: uraH (P8A20_05905).
Step 4: 5-Hydroxy-2-oxo-4-ureido-2,5-dihydro-1H-imidazole-5-carboxylate => (S)-Allantoin. Reaction R06604.
Step 5: (S)-Allantoin <=> Allantoate. (S)-Allantoin + H2O <=> Allantoate (R02425, EC 3.5.2.5). Catalysed by allantoinase: allB (P8A20_05765).
Step 6: Allantoate <=> Urea. Allantoate + H2O <=> (S)-Ureidoglycolate + Urea (R02422, EC 3.5.3.4). Catalysed by allantoicase: alc (P8A20_05760), alc (P8A20_23915).

Adenine ribonucleotide biosynthesis, IMP => ADP,ATP (module M00049, complete in this genome):
Step 1: IMP => N6-(1,2-Dicarboxyethyl)-AMP. Reaction R01135.
Step 2: N6-(1,2-Dicarboxyethyl)-AMP => AMP. N6-(1,2-Dicarboxyethyl)-AMP <=> Fumarate + AMP (R01083, EC 4.3.2.2). Catalysed by adenylosuccinate lyase: purB.
Step 3: AMP <=> ADP. Reaction R00127 or R00333.
Step 4: ADP <=> ATP. ATP + NDP <=> ADP + Nucleoside triphosphate (R00331, EC 2.7.4.6). Catalysed by nucleoside-diphosphate kinase: ndk (P8A20_24125).

Guanine ribonucleotide biosynthesis, IMP => GDP,GTP (module M00050, partly present):
Step 1: IMP => Xanthosine 5'-phosphate. Reaction R01130.
Step 2: Xanthosine 5'-phosphate => GMP. ATP + Xanthosine 5'-phosphate + Ammonia <=> AMP + Diphosphate + GMP (R01230, EC 6.3.5.2). Catalysed by GMP synthase (glutamine-hydrolysing): guaA (P8A20_13980). Alternatively: ATP + Xanthosine 5'-phosphate + L-Glutamine + H2O <=> AMP + Diphosphate + GMP + L-Glutamate (R01231, EC 6.3.5.2). Catalysed by GMP synthase (glutamine-hydrolysing): guaA.
Step 3: GMP <=> GDP. ATP + GMP <=> ADP + GDP (R00332, EC 2.7.4.8). Catalysed by guanylate kinase: gmk (P8A20_31330).
Step 4: GDP <=> GTP. ATP + GDP <=> ADP + GTP (R00330, EC 2.7.4.6). Catalysed by nucleoside-diphosphate kinase: ndk.

Adenine ribonucleotide degradation, AMP => Urate (module M00958, partly present):
Step 1: AMP => IMP. Reaction R00181.
Step 2: IMP => Inosine. IMP + H2O <=> Inosine + Orthophosphate (R01126, EC 3.1.3.5). Catalysed by 5'-nucleotidase: P8A20_22830.
Step 3: From the substrate of step 1: AMP => Adenosine. AMP + H2O <=> Adenosine + Orthophosphate (R00183, EC 3.1.3.5). Catalysed by 5'-nucleotidase: P8A20_22830.
Step 4: Adenosine => Inosine. Adenosine + H2O <=> Inosine + Ammonia (R01560, EC 3.5.4.4). Catalysed by purine-nucleoside/S-methyl-5'-thioadenosine phosphorylase / adenosine deaminase: pgeF (P8A20_27310).
Step 5: Inosine <=> Hypoxanthine. Inosine + Orthophosphate <=> Hypoxanthine + alpha-D-Ribose 1-phosphate (R01863, EC 2.4.2.1). Catalysed by purine-nucleoside/S-methyl-5'-thioadenosine phosphorylase / adenosine deaminase: pgeF.
Step 6: Hypoxanthine => Xanthine. Reaction R01768 or R01769.
Step 7: Xanthine => Urate. Reaction R02103 or R02107.

Guanine ribonucleotide degradation, GMP => Urate (module M00959, partly present):
Step 1: GMP => Guanosine. GMP + H2O <=> Guanosine + Orthophosphate (R01227, EC 3.1.3.5). Catalysed by 5'-nucleotidase: P8A20_22830.
Step 2: Guanosine <=> Guanine. Guanosine + Orthophosphate <=> Guanine + alpha-D-Ribose 1-phosphate (R02147, EC 2.4.2.1). Catalysed by purine-nucleoside/S-methyl-5'-thioadenosine phosphorylase / adenosine deaminase: pgeF.
Step 3: Guanine => Xanthine. Reaction R01676.
Step 4: Xanthine => Urate. Reaction R02103 or R02107.

Further reactions:
* Hypoxanthine => IMP. IMP + Diphosphate <=> Hypoxanthine + 5-Phospho-alpha-D-ribose 1-diphosphate (R01132, EC 2.4.2.8). Catalysed by hypoxanthine phosphoribosyltransferase: hpt (P8A20_19730).
* dADP <=> dATP. ATP + dADP <=> ADP + dATP (R01137, EC 2.7.4.6). Catalysed by nucleoside-diphosphate kinase: ndk.
* dAMP <=> Deoxyadenosine. dAMP + H2O <=> Deoxyadenosine + Orthophosphate (R02088, EC 3.1.3.5). Catalysed by 5'-nucleotidase: P8A20_22830.
* Adenosine <=> AMP. ATP + Adenosine <=> ADP + AMP (R00185, EC 2.7.1.20). Catalysed by adenosine kinase: P8A20_26940.
* Adenosine <=> Adenine. Adenosine + Orthophosphate <=> Adenine + alpha-D-Ribose 1-phosphate (R01561, EC 2.4.2.1). Catalysed by purine-nucleoside/S-methyl-5'-thioadenosine phosphorylase / adenosine deaminase: pgeF.
* Xanthine => Xanthosine 5'-phosphate. Xanthosine 5'-phosphate + Diphosphate <=> Xanthine + 5-Phospho-alpha-D-ribose 1-diphosphate (R02142, EC 2.4.2.8). Catalysed by hypoxanthine phosphoribosyltransferase: hpt.
* Xanthosine 5'-phosphate => Xanthosine. Xanthosine 5'-phosphate + H2O <=> Xanthosine + Orthophosphate (R02719, EC 3.1.3.5). Catalysed by 5'-nucleotidase: P8A20_22830.
* ATP => 3',5'-Cyclic AMP. ATP <=> 3',5'-Cyclic AMP + Diphosphate (R00089, EC 4.6.1.1). Catalysed by adenylate cyclase, class 2: P8A20_16095.
* Guanine => GMP. GMP + Diphosphate <=> Guanine + 5-Phospho-alpha-D-ribose 1-diphosphate (R01229, EC 2.4.2.8). Catalysed by hypoxanthine phosphoribosyltransferase: hpt.
* dGDP <=> dGTP. ATP + dGDP <=> ADP + dGTP (R01857, EC 2.7.4.6). Catalysed by nucleoside-diphosphate kinase: ndk.
* dGTP => dGMP. dGTP + H2O <=> dGMP + Diphosphate (R01855, EC 3.6.1.-). Catalysed by XTP/dITP diphosphohydrolase: rdgB (P8A20_22395).
* dGMP <=> Deoxyguanosine. dGMP + H2O <=> Deoxyguanosine + Orthophosphate (R01968, EC 3.1.3.5). Catalysed by 5'-nucleotidase: P8A20_22830.
* dGMP <=> dGDP. ATP + dGMP <=> ADP + dGDP (R02090, EC 2.7.4.8). Catalysed by guanylate kinase: gmk.
* N6-Succino-2-amino-2'-deoxyadenylate => dZMP. N6-Succino-2-amino-2'-deoxyadenylate <=> dZMP + Fumarate (R12851, EC 4.3.2.2). Catalysed by adenylosuccinate lyase: purB.
* dZMP => dZDP. dZMP + ATP <=> dZDP + ADP (R12852, EC 2.7.4.8). Catalysed by guanylate kinase: gmk.
* dZDP => dZTP. dZDP + ATP <=> dZTP + ADP (R12853, EC 2.7.4.6). Catalysed by nucleoside-diphosphate kinase: ndk.
* GTP => 3',5'-Cyclic GMP. GTP <=> 3',5'-Cyclic GMP + Diphosphate (R00434, EC 4.6.1.1). Catalysed by adenylate cyclase, class 2: P8A20_16095.
* IDP <=> ITP. ATP + IDP <=> ADP + ITP (R00722, EC 2.7.4.6). Catalysed by nucleoside-diphosphate kinase: ndk.
* ITP => IMP. ITP + H2O <=> IMP + Diphosphate (R00720, EC 3.6.1.66). Catalysed by XTP/dITP diphosphohydrolase: rdgB.
* alpha-D-Ribose 1-phosphate <=> D-Ribose 5-phosphate (R01057, EC 5.4.2.2). Catalysed by phosphoglucomutase: pgm (P8A20_34785).
* XTP => Xanthosine 5'-phosphate. XTP + H2O <=> Xanthosine 5'-phosphate + Diphosphate (R02720, EC 3.6.1.66). Catalysed by XTP/dITP diphosphohydrolase: rdgB.
* dIDP <=> dITP. ATP + dIDP <=> ADP + dITP (R03530, EC 2.7.4.6). Catalysed by nucleoside-diphosphate kinase: ndk.
* dITP => 2'-Deoxyinosine 5'-phosphate. dITP + H2O <=> 2'-Deoxyinosine 5'-phosphate + Diphosphate (R03531, EC 3.6.1.66). Catalysed by XTP/dITP diphosphohydrolase: rdgB.
* Sulfate => Adenylyl sulfate. ATP + Sulfate <=> Diphosphate + Adenylyl sulfate (R00529, EC 2.7.7.4). Catalysed by sulfate adenylyltransferase subunit 1: P8A20_06370; sulfate adenylyltransferase subunit 2: cysD (P8A20_06365).
* Adenylyl sulfate => 3'-Phosphoadenylyl sulfate. ATP + Adenylyl sulfate <=> ADP + 3'-Phosphoadenylyl sulfate (R00509, EC 2.7.1.25). Catalysed by adenylylsulfate kinase: cysC (P8A20_06360).

Modules complete in this genome:
* De novo purine biosynthesis, PRPP + glutamine => IMP (M00048)
* Adenine ribonucleotide biosynthesis, IMP => ADP,ATP (M00049)
* Purine degradation, xanthine => urea (M00546)
